Organism: Miscanthus sinensis
Source: MsinensisCyc enzyme list, placed on PMN pathways by enzyme name (computationally predicted pathway/genome database)

Steps:
1. H+ + L-serine => ethanolamine + CO2 (EC 4.1.1)
   no enzyme is linked to this step in the database
2. ethanolamine + ATP => H+ + O-phosphoethanolamine + ADP (EC 2.7.1.82)
   enzyme: ethanolamine kinase, encoded by Misin02G431100, MisinT560800, Misin05G044600, Misin05G044500, Misin05G255700, Misin05G042900, Misin04G198800, Misin03G179400, Misin10G021700, Misin09G156000, Misin06G212900, MisinT519800, Misin06G230800, Misin17G214600, Misin16G212300
3. H+ + O-phosphoethanolamine + CTP => CDP-ethanolamine + diphosphate (EC 2.7.7.14)
   enzyme: ethanolamine-phosphate cytidylyltransferase, encoded by Misin07G140400, Misin19G050000, Misin10G011600, Misin13G054900, Misin09G001000
4. a 1,2-diacyl-sn-glycerol + CDP-ethanolamine => a phosphatidylethanolamine + CMP + H+ (EC 2.7.8.1)
   enzyme: 1,2-diacyl-sn-glycerol ethanolaminephosphotransferase, encoded by Misin18G085100, Misin07G017600, Misin08G014600, Misin15G090000, Misin19G082400

Genes (25): Misin02G431100, MisinT560800, Misin05G044600, Misin05G044500, Misin05G255700, Misin05G042900, Misin04G198800, Misin03G179400, Misin10G021700, Misin09G156000, Misin06G212900, MisinT519800, Misin06G230800, Misin17G214600, Misin16G212300, Misin07G140400, Misin19G050000, Misin10G011600, Misin13G054900, Misin09G001000, Misin18G085100, Misin07G017600, Misin08G014600, Misin15G090000, Misin19G082400

Pathway name: phosphatidylethanolamine biosynthesis II

Identifier: PWY4FS-6
Synonyms: Kennedy pathway
Pathway class: Phosphatidylethanolamine Biosynthesis
Evidence in the reference record: computational

Summary (from the reference record of this pathway):
Phospholipids are the major structural components of biological membranes in plants, animals, and yeasts. In plants, phospholipids predominate extra-chloroplast membranes including the plasma membrane, mitochondria membrane, endoplasmic reticulum, and microsomal membrane, with phosphatidylcholine and phosphatidylethanolamine being the major constituents. Phospholipids are mostly synthesized in the endoplasmic reticulum membrane. Once synthesized, they are transported to other phospholipid containing membranes. There are at least three different pathways contribute to phosphatidylethanolamine biosynthesis, the decarboxylation pathway (phosphatidylserine and phosphatidylethanolamine biosynthesis I), the phosphoethanolamine transfer pathway (depicted here), and the base (head group) exchange reaction (a phosphatidylethanolamine + L-serine <=> a phosphatidylserine + ethanolamine). The phosphoethanolamine transfer pathway (this one) is believed to be the major pathway in phosphatidylserine biosynthesis.
